Organism: Mus musculus (translated from human by orthology)
Evidence: text mining, prediction, high-throughput screens or automatic expansion of pathway diagrams; not curated as such by hand

Text-mined or predicted regulation:
Transcription factors without a cited paper, each regulates transcription of [this gene product]: Ctcf, Egr1, Foxp1, Hnf4a, Mitf [PAZAR, DoRothEA confidence D]; Klf13, Znf207 [ReMap, DoRothEA confidence D]

Target: Entrep3
Identifier: Q5HZJ5
Protein name: Protein ENTREP3